DTDP-L-rhamnose biosynthesis in Sphaerobacter thermophilus DSM 20745

Class: Carbohydrate biosynthesis. Proteins placed by automatic annotation (unreviewed entries).

Member: dTDP-4-dehydrorhamnose reductase (EC 1.1.1.133). Genes: Sthe_1659 (D1C4C6)
  dTDP-beta-L-rhamnose + NADP(+) = dTDP-4-dehydro-beta-L-rhamnose + NADPH + H(+) [RHEA:21796]
